One subsystem of Gut microbiome atlas model msp_1837, a genome-scale metabolic model of unclassified Alistipes (metagenomic species pangenome msp_1837): 17 reactions.
The model file names no subsystems; reactions are grouped by the subsystem or pathway that their identifiers have in BiGG, VMH, KEGG or MetaCyc, so a group may be only a fragment of its pathway.

reaction | equation | compartment | EC | gene rule | PMID
beta-D-Glucoside glucohydrolase | H2O + CELB => 2 beta-D-Glucose | cytosol | 3.2.1.21 | - | -
1,4-beta-D-Glucan glucohydrolase | H2O + CELB => 2 D-Glucose | cytosol | 3.2.1.74, 3.2.1.21 | - | -
Cellobiose:orthophosphate alpha-D-glucosyltransferase | Phosphate + H+ + CELB <=> D-Glucose + Glucose-1-phosphate | cytosol | 2.4.1.20 | - | -
Amylomaltase (maltotriose) | Maltose + Amylotriose <=> D-Glucose + Maltotetraose | cytosol | 2.4.1.25 | - | -
Amylomaltase (maltotetraose) | Maltose + Maltotetraose <=> D-Glucose + Maltopentaose | cytosol | 2.4.1.25 | - | -
Amylomaltase (maltopentaose) | Maltose + Maltopentaose <=> D-Glucose + Maltohexaose | cytosol | 2.4.1.25 | - | -
ATP:alpha-D-glucose-1-phosphate adenyltransferase | ATP + Glucose-1-phosphate <=> PPi + ADPglucose | cytosol | 2.7.7.27 | - | -
1,4-alpha-D-Glucan:orthophosphate alpha-D-glucosyltransferase | Phosphate + H+ + Starch <=> Glucose-1-phosphate + Amylose | cytosol | 2.4.1.1 | - | -
beta-D-Glucose 1-phosphate 1,6-phosphomutase | beta-D-Glucose 1-phosphate <=> beta-D-Glucose 6-phosphate | cytosol | 5.4.2.6 | - | -
Protein-N(pai)-phosphohistidine:sugar N(pai)-phosphotransferase | H+ + Sucrose + Protein N-pros-phosphohistidine => 6-Phosphosucrose + Protein histidine | cytosol | 2.7.1.69 | - | -
Dextrin 6-alpha-D-glucanohydrolase | H2O + Starch => D-Glucose + Amylose | cytosol | 3.2.1.33 | - | -
Cyclomaltodextrin dextrin-hydrolase (decyclizing) | H2O + Cyclomaltodextrin => Maltodextrin | cytosol | 3.2.1.54 | - | -
D-Glucoside glucohydrolase | H2O + D-Glucoside => D-Glucose + ROH | cytosol | 3.2.1.21 | - | -
1,4-alpha-D-Glucan maltohydrolase | Starch => 4 D-Glucose + Maltose | cytosol | 3.2.1.2 | - | -
alpha-D-Glucoside glucohydrolase | H2O + Maltose => 2 D-Glucose | cytosol | 3.2.1.20 | - | -
Maltose alpha-D-glucosylmutase | Maltose <=> TRHL | cytosol | 5.4.99.16 | - | -
alpha,alpha-Trehalose glucohydrolase | H2O + TRHL => 2 D-Glucose | cytosol | 3.2.1.28 | - | -

Subsystem: Starch and sucrose metabolism